L-valine biosynthesis in Paenibacillus uliginis N3/975

Class: Amino-acid biosynthesis. Proteins placed by automatic annotation (unreviewed entries).

Sub-pathway: L-valine from pyruvate
Step 1 of 4: acetolactate synthase (EC 2.2.1.6). Genes: SAMN05661091_1114 (A0A1X7GUC1), SAMN05661091_1113 (A0A1X7GUM6)
  2 pyruvate + H(+) = (2S)-2-acetolactate + CO2 [RHEA:25249]
Step 2 of 4: ketol-acid reductoisomerase (NADP(+)) (EC 1.1.1.86); ketol-acid reductoisomerase [NAD(P)(+)] (EC 1.1.1.383). Genes: ilvC (SAMN05661091_1115, A0A1X7GUN6)
  (2R)-2,3-dihydroxy-3-methylbutanoate + NADP(+) = (2S)-2-acetolactate + NADPH + H(+) [RHEA:22068]
  (2R,3R)-2,3-dihydroxy-3-methylpentanoate + NADP(+) = (S)-2-ethyl-2-hydroxy-3-oxobutanoate + NADPH + H(+) [RHEA:13493]
Step 3 of 4: dihydroxy-acid dehydratase (EC 4.2.1.9). Genes: ilvD (SAMN05661091_4475, A0A1X7HMR4)
  (2R,3R)-2,3-dihydroxy-3-methylpentanoate = (S)-3-methyl-2-oxopentanoate + H2O [RHEA:27694]
  (2R)-2,3-dihydroxy-3-methylbutanoate = 3-methyl-2-oxobutanoate + H2O [RHEA:24809]
Step 4 of 4: branched-chain-amino-acid transaminase (EC 2.6.1.42). Genes: SAMN05661091_2288 (A0A1X7HC61)
  L-isoleucine + 2-oxoglutarate = (S)-3-methyl-2-oxopentanoate + L-glutamate [RHEA:24801]
  L-leucine + 2-oxoglutarate = 4-methyl-2-oxopentanoate + L-glutamate [RHEA:18321]
  L-valine + 2-oxoglutarate = 3-methyl-2-oxobutanoate + L-glutamate [RHEA:24813]
Step 4 of 4: branched-chain-amino-acid transaminase (EC 2.6.1.42). Genes: ilvE (SAMN05661091_4550, A0A1X7HM83)
  L-valine + 2-oxoglutarate = 3-methyl-2-oxobutanoate + L-glutamate [RHEA:24813]
  L-isoleucine + 2-oxoglutarate = (S)-3-methyl-2-oxopentanoate + L-glutamate [RHEA:24801]
  L-leucine + 2-oxoglutarate = 4-methyl-2-oxopentanoate + L-glutamate [RHEA:18321]
